Organism: Homo sapiens
Evidence: text mining, prediction, high-throughput screens or automatic expansion of pathway diagrams; not curated as such by hand

Text-mined or predicted regulation:
- Transcription factors without a cited paper, each regulates transcription of [this gene product]: STAT1 [PAZAR, DoRothEA confidence D]

Target: IKBKE-AS1
Identifier: Q96MC9
Protein name: Putative uncharacterized protein IKBKE-AS1